A KEGG organism pathway
Organism: Falco cherrug (Saker falcon) (Eukaryotes > Animals > Birds > Falconiformes)
Genes are placed on KEGG's reference pathway by orthology. The organism may not use every step.

Reactions
  L-Tyrosine => L-Tyrosyl-tRNA(Tyr). ATP + L-Tyrosine + tRNA(Tyr) <=> AMP + Diphosphate + L-Tyrosyl-tRNA(Tyr) (R02918, EC 6.1.1.1). Catalysed by tyrosyl-tRNA synthetase: YARS1 (102056074), YARS2 (102051653).
  L-Alanine => L-Alanyl-tRNA. ATP + L-Alanine + tRNA(Ala) <=> AMP + Diphosphate + L-Alanyl-tRNA (R03038, EC 6.1.1.7). Catalysed by alanyl-tRNA synthetase: AARS2 (102047631), AARS1 (102058607).
  L-Arginine => L-Arginyl-tRNA(Arg). ATP + L-Arginine + tRNA(Arg) <=> AMP + Diphosphate + L-Arginyl-tRNA(Arg) (R03646, EC 6.1.1.19). Catalysed by arginyl-tRNA synthetase: RARS2 (102050320), RARS1 (102055329).
  L-Asparagine => L-Asparaginyl-tRNA(Asn). ATP + L-Asparagine + tRNA(Asn) <=> AMP + Diphosphate + L-Asparaginyl-tRNA(Asn) (R03648, EC 6.1.1.22). Catalysed by asparaginyl-tRNA synthetase: NARS2 (102056757), NARS1 (102046082).
  L-Asparaginyl-tRNA(Asn) => L-Aspartyl-tRNA(Asn). L-Asparaginyl-tRNA(Asn) + L-Glutamate + Orthophosphate + ADP <=> L-Aspartyl-tRNA(Asn) + L-Glutamine + ATP + H2O (R04212, EC 6.3.5.6). Catalysed by aspartyl-tRNA(Asn)/glutamyl-tRNA(Gln) amidotransferase subunit A: QRSL1 (102045999); aspartyl-tRNA(Asn)/glutamyl-tRNA(Gln) amidotransferase subunit B: GATB (102056767); aspartyl-tRNA(Asn)/glutamyl-tRNA(Gln) amidotransferase subunit C: GATC (102053257).
  L-Cysteine => L-Cysteinyl-tRNA(Cys). ATP + L-Cysteine + tRNA(Cys) <=> AMP + Diphosphate + L-Cysteinyl-tRNA(Cys) (R03650, EC 6.1.1.16). Catalysed by cysteinyl-tRNA synthetase: CARS1 (102058256), CARS2 (102046212).
  L-Glutamine => Glutaminyl-tRNA. ATP + L-Glutamine + tRNA(Gln) <=> AMP + Diphosphate + Glutaminyl-tRNA (R03652, EC 6.1.1.18). Catalysed by glutaminyl-tRNA synthetase: QARS1 (102046576).
  Glutaminyl-tRNA => L-Glutamyl-tRNA(Gln). Glutaminyl-tRNA + L-Glutamate + Orthophosphate + ADP <=> L-Glutamyl-tRNA(Gln) + L-Glutamine + ATP + H2O (R03905, EC 6.3.5.7). Catalysed by aspartyl-tRNA(Asn)/glutamyl-tRNA(Gln) amidotransferase subunit A: QRSL1; aspartyl-tRNA(Asn)/glutamyl-tRNA(Gln) amidotransferase subunit B: GATB; aspartyl-tRNA(Asn)/glutamyl-tRNA(Gln) amidotransferase subunit C: GATC.
  Glycine => Glycyl-tRNA(Gly). ATP + Glycine + tRNA(Gly) <=> AMP + Diphosphate + Glycyl-tRNA(Gly) (R03654, EC 6.1.1.14). Catalysed by glycyl-tRNA synthetase: GARS1 (102050864).
  L-Histidine => L-Histidyl-tRNA(His). ATP + L-Histidine + tRNA(His) <=> AMP + Diphosphate + L-Histidyl-tRNA(His) (R03655, EC 6.1.1.21). Catalysed by histidyl-tRNA synthetase: HARS1 (102051574), 102054778.
  L-Isoleucine => L-Isoleucyl-tRNA(Ile). ATP + L-Isoleucine + tRNA(Ile) <=> AMP + Diphosphate + L-Isoleucyl-tRNA(Ile) (R03656, EC 6.1.1.5). Catalysed by isoleucyl-tRNA synthetase: IARS2 (102049100), IARS1 (102054007).
  L-Leucine => L-Leucyl-tRNA. ATP + L-Leucine + tRNA(Leu) <=> AMP + Diphosphate + L-Leucyl-tRNA (R03657, EC 6.1.1.4). Catalysed by leucyl-tRNA synthetase: LARS1 (102047183), LARS2 (102052669).
  L-Lysine => L-Lysyl-tRNA. ATP + L-Lysine + tRNA(Lys) <=> AMP + Diphosphate + L-Lysyl-tRNA (R03658, EC 6.1.1.6). Catalysed by lysyl-tRNA synthetase, class II: KARS1 (102045896).
  L-Methionine => L-Methionyl-tRNA. ATP + L-Methionine + tRNA(Met) <=> AMP + Diphosphate + L-Methionyl-tRNA (R03659, EC 6.1.1.10). Catalysed by methionyl-tRNA synthetase: MARS1 (102052882), MARS2 (102053184).
  L-Methionyl-tRNA + 10-Formyltetrahydrofolate <=> Tetrahydrofolate + N-Formylmethionyl-tRNA (R03940, EC 2.1.2.9). Catalysed by methionyl-tRNA formyltransferase: MTFMT (102056087).
  L-Phenylalanine => L-Phenylalanyl-tRNA(Phe). ATP + L-Phenylalanine + tRNA(Phe) <=> AMP + Diphosphate + L-Phenylalanyl-tRNA(Phe) (R03660, EC 6.1.1.20). Catalysed by phenylalanyl-tRNA synthetase alpha chain: FARS2 (102046351), FARSA (102054901); phenylalanyl-tRNA synthetase beta chain: FARSB (102052898).
  L-Proline => L-Prolyl-tRNA(Pro). ATP + L-Proline + tRNA(Pro) <=> AMP + Diphosphate + L-Prolyl-tRNA(Pro) (R03661, EC 6.1.1.15). Catalysed by prolyl-tRNA synthetase: PARS2 (102048494); bifunctional glutamyl/prolyl-tRNA synthetase: EPRS1 (102049275).
  L-Serine => L-Seryl-tRNA(Ser). ATP + L-Serine + tRNA(Ser) <=> AMP + Diphosphate + L-Seryl-tRNA(Ser) (R03662, EC 6.1.1.11). Catalysed by seryl-tRNA synthetase: SARS1 (114018095).
  L-Threonine => L-Threonyl-tRNA(Thr). ATP + L-Threonine + tRNA(Thr) <=> AMP + Diphosphate + L-Threonyl-tRNA(Thr) (R03663, EC 6.1.1.3). Catalysed by threonyl-tRNA synthetase: TARS1 (102051112), TARS3 (102053924).
  L-Tryptophan => L-Tryptophanyl-tRNA(Trp). ATP + L-Tryptophan + tRNA(Trp) <=> AMP + Diphosphate + L-Tryptophanyl-tRNA(Trp) (R03664, EC 6.1.1.2). Catalysed by tryptophanyl-tRNA synthetase: WARS1 (102052655), WARS2 (102053048).
  L-Valine => L-Valyl-tRNA(Val). ATP + L-Valine + tRNA(Val) <=> AMP + Diphosphate + L-Valyl-tRNA(Val) (R03665, EC 6.1.1.9). Catalysed by valyl-tRNA synthetase: VARS2 (102051684).
  L-Aspartate => L-Aspartyl-tRNA(Asp). tRNA(Asp) + L-Aspartate + ATP <=> L-Aspartyl-tRNA(Asp) + Diphosphate + AMP (R05577, EC 6.1.1.12). Catalysed by aspartyl-tRNA synthetase: DARS2 (102050214); aspartyl-tRNA synthetase: DARS1 (102058408).
  L-Glutamate => L-Glutamyl-tRNA(Glu). tRNA(Glu) + L-Glutamate + ATP <=> L-Glutamyl-tRNA(Glu) + Diphosphate + AMP (R05578, EC 6.1.1.17). Catalysed by glutamyl-tRNA synthetase: EARS2 (102046159); bifunctional glutamyl/prolyl-tRNA synthetase: EPRS1.
  L-Serine => L-Seryl-tRNA(Sec). ATP + L-Serine + tRNA(Sec) <=> AMP + Diphosphate + L-Seryl-tRNA(Sec) (R08218, EC 6.1.1.11). Catalysed by seryl-tRNA synthetase: SARS1.
  L-Seryl-tRNA(Sec) => O-Phosphoseryl-tRNA(Sec). L-Seryl-tRNA(Sec) + ATP <=> O-Phosphoseryl-tRNA(Sec) + ADP (R08223, EC 2.7.1.164). Catalysed by O-phosphoseryl-tRNA(Sec) kinase: PSTK (102057982).
  O-Phosphoseryl-tRNA(Sec) => L-Selenocysteinyl-tRNA(Sec). O-Phosphoseryl-tRNA(Sec) + Selenophosphoric acid + H2O <=> L-Selenocysteinyl-tRNA(Sec) + 2 Orthophosphate (R08224, EC 2.9.1.2). Catalysed by O-phospho-L-seryl-tRNASec:L-selenocysteinyl-tRNA synthase: SEPSECS (102046928).

Other genes on the map
  tRNA-Ala: tRNA-Ala [K14218]
  tRNA-Arg: tRNA-Arg [K14219]
  tRNA-Asn: tRNA-Asn [K14220]
  tRNA-Asp: tRNA-Asp [K14221]
  tRNA-Cys: tRNA-Cys [K14222]
  tRNA-Gln: tRNA-Gln [K14223]
  tRNA-Glu: tRNA-Glu [K14224]
  tRNA-Gly: tRNA-Gly [K14225]
  tRNA-His: tRNA-His [K14226]
  tRNA-Ile: tRNA-Ile [K14227]
  tRNA-Leu-1: tRNA-Leu [K14228]
  tRNA-Leu-2: tRNA-Leu [K14228]
  tRNA-Lys: tRNA-Lys [K14229]
  tRNA-Met: tRNA-Met [K14230]
  tRNA-Phe: tRNA-Phe [K14231]
  tRNA-Pro: tRNA-Pro [K14232]
  tRNA-Ser-2: tRNA-Ser [K14233]
  tRNA-Ser-1: tRNA-Ser [K14233]
  tRNA-Thr: tRNA-Thr [K14234]
  tRNA-Trp: tRNA-Trp [K14235]
  tRNA-Tyr: tRNA-Tyr [K14236]
  tRNA-Val: tRNA-Val [K14237]

The pathway described above: Aminoacyl-tRNA biosynthesis - Falco cherrug (Saker falcon)
KEGG pathway fch00970
Class: Genetic Information Processing > Translation
